A KEGG organism pathway
Organism: Moraxella veridica (Prokaryotes > Bacteria > other Gammaproteobacteria > Moraxella)
Projected from a reference pathway through KEGG orthologs, so not all of it need apply to this organism.
Only part of this genome's gene assignments is listed here.

[Reaction sequence 1 (genes listed for only part of it)]
1. L-Valine <=> 3-Methyl-2-oxobutanoic acid. Reaction R01214.
2. 3-Methyl-2-oxobutanoic acid => 2-Dehydropantoate. 5,10-Methylenetetrahydrofolate + 3-Methyl-2-oxobutanoic acid + H2O <=> Tetrahydrofolate + 2-Dehydropantoate (R01226, EC 2.1.2.11). Catalysed by 3-methyl-2-oxobutanoate hydroxymethyltransferase: panB (ACE1C5_09545).
3. 2-Dehydropantoate <=> (R)-Pantoate. Reaction R02472.
4. New starting compound: L-Aspartate => beta-Alanine. L-Aspartate <=> beta-Alanine + CO2 (R00489, EC 4.1.1.11). Catalysed by aspartate 1-decarboxylase: panD (ACE1C5_04240).
5. (R)-Pantoate + beta-Alanine => Pantothenate. ATP + (R)-Pantoate + beta-Alanine <=> AMP + Diphosphate + Pantothenate (R02473, EC 6.3.2.1). Catalysed by pantoate--beta-alanine ligase: panC (ACE1C5_09540).

[Further reactions]
* Pantetheine 4'-phosphate <=> Dephospho-CoA. ATP + Pantetheine 4'-phosphate <=> Diphosphate + Dephospho-CoA (R03035, EC 2.7.7.3). Catalysed by pantetheine-phosphate adenylyltransferase: coaD (ACE1C5_08965).
* Dephospho-CoA => CoA. ATP + Dephospho-CoA <=> ADP + CoA (R00130, EC 2.7.1.24). Catalysed by dephospho-CoA kinase: coaE (ACE1C5_00175).
* Pantetheine 4'-phosphate <=> Dephospho-CoA. Dephospho-CoA + H2O <=> Pantetheine 4'-phosphate + AMP (R03036, EC 3.6.1.9). Catalysed by nucleoside triphosphate diphosphatase: mazG (ACE1C5_09570).
* Pyruvate => (S)-2-Acetolactate. (S)-2-Acetolactate + CO2 <=> 2 Pyruvate (R00226, EC 2.2.1.6). Catalysed by acetolactate synthase I/II/III large subunit: ACE1C5_08090; acetolactate synthase I/III small subunit: ilvN (ACE1C5_08085).
* (S)-2-Acetolactate => (R)-2,3-Dihydroxy-3-methylbutanoate. (R)-2,3-Dihydroxy-3-methylbutanoate + NADP+ <=> (S)-2-Acetolactate + NADPH + H+ (R04439, EC 1.1.1.86). Catalysed by ketol-acid reductoisomerase: ilvC (ACE1C5_08080).
* (R)-2,3-Dihydroxy-3-methylbutanoate => 3-Methyl-2-oxobutanoic acid. (R)-2,3-Dihydroxy-3-methylbutanoate <=> 3-Methyl-2-oxobutanoic acid + H2O (R04441, EC 4.2.1.9). Catalysed by dihydroxy-acid dehydratase: ilvD (ACE1C5_01970).

The pathway described above: Pantothenate and CoA biosynthesis - Moraxella veridica
KEGG pathway mvf00770
Class: Metabolism > Metabolism of cofactors and vitamins

[Modules complete in this genome]
* Valine/isoleucine biosynthesis, pyruvate => valine / 2-oxobutanoate => isoleucine (M00019)
* Coenzyme A biosynthesis, pantothenate => CoA (M00120)
